Taurine and hypotaurine metabolism - Opisthorchis viverrini (Southeast Asian liver fluke)
KEGG pathway ovi00430
Organism: Opisthorchis viverrini (Southeast Asian liver fluke) (Eukaryotes > Animals > other Protostomes > Flatworms)
Genes are placed on KEGG's reference pathway by orthology. The organism may not use every step.
Only part of this genome's gene assignments is listed here.
Class: Metabolism > Metabolism of other amino acids

Reactions
  L-Cysteine => 3-Sulfino-L-alanine. L-Cysteine + Oxygen <=> 3-Sulfino-L-alanine (R00893, EC 1.13.11.20). Catalysed by cysteine dioxygenase: T265_02066.
  Taurine => 5-L-Glutamyl-taurine. (5-L-Glutamyl)-peptide + Taurine <=> Peptide + 5-L-Glutamyl-taurine (R01687, EC 2.3.2.2). Catalysed by gamma-glutamyltranspeptidase / glutathione hydrolase: T265_09223.
  Cysteamine => Hypotaurine. Cysteamine + Oxygen <=> Hypotaurine (R02467, EC 1.13.11.19). Catalysed by cysteamine dioxygenase: T265_10643.
